Dimethylallyl diphosphate biosynthesis in Paracoccus jeotgali

Class: Isoprenoid biosynthesis. Proteins placed by automatic annotation (unreviewed entries).

Sub-pathway: dimethylallyl diphosphate from (2E)-4-hydroxy-3-methylbutenyl diphosphate
Step 1 of 1: 4-hydroxy-3-methylbut-2-enyl diphosphate reductase (EC 1.17.7.4). Genes: ispH (CYR75_08800, A0A2K9MFC8)
  isopentenyl diphosphate + 2 oxidized [2Fe-2S]-[ferredoxin] + H2O = (2E)-4-hydroxy-3-methylbut-2-enyl diphosphate + 2 reduced [2Fe-2S]-[ferredoxin] + 2 H(+) [RHEA:24488]
  dimethylallyl diphosphate + 2 oxidized [2Fe-2S]-[ferredoxin] + H2O = (2E)-4-hydroxy-3-methylbut-2-enyl diphosphate + 2 reduced [2Fe-2S]-[ferredoxin] + 2 H(+) [RHEA:24825]
